Exopolysaccharide biosynthesis - Camellia sinensis (tea plant)
KEGG pathway csin00543
Organism: Camellia sinensis (tea plant) (Eukaryotes > Plants > Eudicots > Tea family)
Genes are placed on KEGG's reference pathway by orthology. The organism may not use every step.
Class: Metabolism > Glycan biosynthesis and metabolism

Extracellular polysaccharides or exopolysaccharides (EPS) are diverse macromolecules synthesized by microorganisms and secreted into the surrounding environment. Major parts of biofilms for bacterial communities are formed by exopolysaccharides, such as colonic acid, alginate, Psl polysaccharide, poly-N-acetyl-glucosamine and vibrio polysaccharide. Other examples of EPSs include amylovoran and stewartan in plant-pathogenic bacteria, as well as industrially used xanthan.

Genes:
  114267503: serine acetyltransferase 5-like [K00640; EC 2.3.1.30]
  114267596: serine acetyltransferase 1, chloroplastic-like [K00640; EC 2.3.1.30]
  114268357: serine acetyltransferase 1, chloroplastic-like [K00640; EC 2.3.1.30]
  114296666: serine acetyltransferase 5-like [K00640; EC 2.3.1.30]
  114297841: serine acetyltransferase 2-like [K00640; EC 2.3.1.30]
  114316458: serine acetyltransferase 5-like [K00640; EC 2.3.1.30]
  114316481: serine acetyltransferase 5-like [K00640; EC 2.3.1.30]
  114318969: serine acetyltransferase 1, chloroplastic-like [K00640; EC 2.3.1.30]
